L-arginine biosynthesis in Halomonas heilongjiangensis

Class: Amino-acid biosynthesis. Proteins placed by automatic annotation (unreviewed entries).

Sub-pathway: N(2)-acetyl-L-ornithine from L-glutamate
Step 1 of 4: amino-acid N-acetyltransferase (EC 2.3.1.1). Genes: argA (C1H66_04275, A0A2N7TS31)
  L-glutamate + acetyl-CoA = N-acetyl-L-glutamate + CoA + H(+) [RHEA:24292]
Step 1 of 4: amino-acid N-acetyltransferase (EC 2.3.1.1); glutamate N-acetyltransferase (EC 2.3.1.35). Genes: argJ (C1H66_13710, A0A2N7TKJ6)
  L-glutamate + acetyl-CoA = N-acetyl-L-glutamate + CoA + H(+) [RHEA:24292]
  N(2)-acetyl-L-ornithine + L-glutamate = N-acetyl-L-glutamate + L-ornithine [RHEA:15349]
Step 2 of 4: acetylglutamate kinase (EC 2.7.2.8). Genes: argB (C1H66_22095, A0A2N7TFA6)
  N-acetyl-L-glutamate + ATP = N-acetyl-L-glutamyl 5-phosphate + ADP [RHEA:14629]
Step 3 of 4: N-acetyl-gamma-glutamyl-phosphate reductase (EC 1.2.1.38). Genes: argC (C1H66_03540, A0A2N7TSJ4)
  N-acetyl-L-glutamate 5-semialdehyde + phosphate + NADP(+) = N-acetyl-L-glutamyl 5-phosphate + NADPH + H(+) [RHEA:21588]
Step 4 of 4: acetylornithine transaminase (EC 2.6.1.11). Genes: argD (C1H66_15235, A0A2N7TJM7)
  N(2)-acetyl-L-ornithine + 2-oxoglutarate = N-acetyl-L-glutamate 5-semialdehyde + L-glutamate [RHEA:18049]

Sub-pathway: carbamoyl phosphate from bicarbonate
Step 1 of 1: carbamoyl-phosphate synthase (glutamine-hydrolyzing) (EC 6.3.5.5). Genes: carA (C1H66_17970, A0A2N7THS6)
  hydrogencarbonate + L-glutamine + 2 ATP + H2O = carbamoyl phosphate + L-glutamate + 2 ADP + phosphate + 2 H(+) [RHEA:18633]
  L-glutamine + H2O = L-glutamate + NH4(+) [RHEA:15889]
Step 1 of 1: carbamoyl-phosphate synthase (glutamine-hydrolyzing) (EC 6.3.5.5); carbamoyl-phosphate synthase (ammonia) (EC 6.3.4.16). Genes: carB (C1H66_17975, A0A2N7THS3)
  hydrogencarbonate + L-glutamine + 2 ATP + H2O = carbamoyl phosphate + L-glutamate + 2 ADP + phosphate + 2 H(+) [RHEA:18633]
  hydrogencarbonate + NH4(+) + 2 ATP = carbamoyl phosphate + 2 ADP + phosphate + 2 H(+) [RHEA:18029]

Sub-pathway: L-arginine from L-ornithine and carbamoyl phosphate
Step 2 of 3: argininosuccinate synthase (EC 6.3.4.5). Genes: argG (C1H66_09225, A0A2N7TNQ7)
  L-citrulline + L-aspartate + ATP = 2-(N(omega)-L-arginino)succinate + AMP + diphosphate + H(+) [RHEA:10932]
Step 3 of 3: argininosuccinate lyase (EC 4.3.2.1). Genes: argH (C1H66_20505, A0A2N7TGA9)
  2-(N(omega)-L-arginino)succinate = fumarate + L-arginine [RHEA:24020]
